# Carbapenem biosynthesis - Streptomyces poriferorum
KEGG pathway spof00332
Organism: Streptomyces poriferorum (Prokaryotes > Bacteria > Actinomycetota > Streptomyces)
The steps and any description are KEGG's general ones. This genome's genes are matched to them by orthology.
Class: Metabolism > Biosynthesis of other secondary metabolites

[Reactions]
  L-Glutamate => L-Glutamyl 5-phosphate. ATP + L-Glutamate <=> ADP + L-Glutamyl 5-phosphate (R00239, EC 2.7.2.11). Catalysed by glutamate 5-kinase: proB (P8A21_12500).
  L-Glutamyl 5-phosphate => L-Glutamate 5-semialdehyde. L-Glutamate 5-semialdehyde + Orthophosphate + NADP+ <=> L-Glutamyl 5-phosphate + NADPH + H+ (R03313, EC 1.2.1.41). Catalysed by glutamate-5-semialdehyde dehydrogenase: P8A21_12490.
